# Degradation of flavonoids - Thermoanaerobacterium xylanolyticum
KEGG pathway txy00946
Organism: Thermoanaerobacterium xylanolyticum (Prokaryotes > Bacteria > Clostridia > Thermoanaerobacterium)
The steps and any description are KEGG's general ones. This genome's genes are matched to them by orthology.
Class: Metabolism > Biosynthesis of other secondary metabolites

[Reactions]
  Daidzin => Daidzein. Daidzin + H2O <=> Daidzein + beta-D-Glucose (R13051, EC 3.2.1.21). Catalysed by beta-glucosidase: Thexy_2213.
  Genistin => Genistein. Genistin + H2O <=> Genistein + beta-D-Glucose (R13052, EC 3.2.1.21). Catalysed by beta-glucosidase: Thexy_2213.
  Isoquercitrin => Quercetin. Isoquercitrin + H2O <=> Quercetin + beta-D-Glucose (R13065, EC 3.2.1.21). Catalysed by beta-glucosidase: Thexy_2213.
  Naringenin 7-O-beta-D-glucoside => Naringenin. Naringenin 7-O-beta-D-glucoside + H2O <=> Naringenin + beta-D-Glucose (R13081, EC 3.2.1.21). Catalysed by beta-glucosidase: Thexy_2213.
